Organism: Orbus hercynius. Proteins placed by automatic annotation (unreviewed entries).

Sub-pathway: malonyl-CoA from acetyl-CoA
Step 1 of 1: biotin carboxylase (EC 6.3.4.14). Genes: DES39_1344 (A0A495REK7)
  N(6)-biotinyl-L-lysyl-[protein] + hydrogencarbonate + ATP = N(6)-carboxybiotinyl-L-lysyl-[protein] + ADP + phosphate + H(+) [RHEA:13501]
Step 1 of 1: acetyl-CoA carboxytransferase (EC 2.1.3.15). Genes: accD (DES39_1952, A0A495RB73), accA (DES39_1307, A0A495REZ0)
  N(6)-carboxybiotinyl-L-lysyl-[protein] + acetyl-CoA = N(6)-biotinyl-L-lysyl-[protein] + malonyl-CoA [RHEA:54728]

Pathway: malonyl-CoA biosynthesis (lipid metabolism) in Orbus hercynius.
